MapMan bin: Protein biosynthesis > aminoacyl-tRNA synthetase activities > phenylalanine-tRNA ligase complex > beta subunit
Species: Cyanidioschyzon merolae
Database: MapMan bin assignment (Mercator4 X4, Ensembl Plants 39)
Identifier: 17.2.16.2
Parent bin: Protein biosynthesis > aminoacyl-tRNA synthetase activities > phenylalanine-tRNA ligase complex

Genes assigned to this bin (1):
- CYME_CMJ128C (phenylalanine--tRNA ligase beta-subunit)
